Pathway: Ubiquinone and other terpenoid-quinone biosynthesis - Achromobacter denitrificans
KEGG pathway adt00130
Organism: Achromobacter denitrificans (Prokaryotes > Bacteria > Betaproteobacteria > Achromobacter)
Derived from the reference map by orthology, which does not show that the pathway is active here.
Class: Metabolism > Metabolism of cofactors and vitamins

Ubiquinone (UQ), also called coenzyme Q, and plastoquinone (PQ) are electron carriers in oxidative phosphorylation and photosynthesis, respectively. The quinoid nucleus of ubiquinone is derived from the shikimate pathway; 4-hydroxybenzoate is directly formed from chorismate in bacteria, while it can be formed from either chorismate or tyrosine in yeast. The following biosynthesis of terpenoid moiety involves reactions of prenylation, decarboxylation, and three hydroxylations alternating with three methylations. The order of these reactions are somewhat different between bacteria and yeast. Phylloquinone (vitamin K1), menaquinone (vitamin K2), and tocopherol (vitamin E) are fat-soluble vitamins. Phylloquinone is a compound present in all photosynthetic plants serving as a cofactor for photosystem I-mediated electron transport. Menaquinone is an obligatory component of the electron-transfer pathway in bacteria.

Ubiquinone biosynthesis, prokaryotes, chorismate (+ polyprenyl-PP) => ubiquinol (module M00117, complete in this genome):
(1) Chorismate <=> 4-Hydroxybenzoate. 4-Hydroxybenzoate + Pyruvate <=> Chorismate (R01302, EC 4.1.3.40). Catalysed by chorismate lyase: APT56_11770.
(2) 4-Hydroxybenzoate + all-trans-Polyprenyl diphosphate => 4-Hydroxy-3-polyprenylbenzoate. all-trans-Polyprenyl diphosphate + 4-Hydroxybenzoate <=> 4-Hydroxy-3-polyprenylbenzoate + Diphosphate (R05000, EC 2.5.1.39). Catalysed by 4-hydroxybenzoate polyprenyltransferase: APT56_27490.
(3) 4-Hydroxy-3-polyprenylbenzoate => 2-Polyprenylphenol. 2-Polyprenylphenol + CO2 <=> 4-Hydroxy-3-polyprenylbenzoate (R04985, EC 4.1.1.98). Catalysed by 4-hydroxy-3-polyprenylbenzoate decarboxylase: APT56_22650; flavin prenyltransferase: APT56_26135.
(4) 2-Polyprenylphenol => 2-Polyprenyl-6-hydroxyphenol. 2-Polyprenylphenol + NADPH + H+ + Oxygen <=> 2-Polyprenyl-6-hydroxyphenol + NADP+ + H2O (R08768, EC 1.14.13.240). Catalysed by 2-polyprenylphenol 6-hydroxylase: APT56_02060.
(5) 2-Polyprenyl-6-hydroxyphenol => 2-Polyprenyl-6-methoxyphenol. 2-Polyprenyl-6-hydroxyphenol + S-Adenosyl-L-methionine <=> 2-Polyprenyl-6-methoxyphenol + S-Adenosyl-L-homocysteine (R08769, EC 2.1.1.222). Catalysed by 2-polyprenyl-6-hydroxyphenyl methylase / 3-demethylubiquinone-9 3-methyltransferase: APT56_07525.
(6) 2-Polyprenyl-6-methoxyphenol => 2-Methoxy-6-all-trans-polyprenyl-1,4-benzoquinol. 2-Polyprenyl-6-methoxyphenol + Oxygen <=> 2-Methoxy-6-all-trans-polyprenyl-1,4-benzoquinol + H2O (R12658, EC 1.14.13.-). Catalysed by 2-octaprenyl-6-methoxyphenol hydroxylase: APT56_05315.
(7) 2-Methoxy-6-all-trans-polyprenyl-1,4-benzoquinol => 5-Methoxy-2-methyl-3-(all-trans-polyprenyl)benzene-1,4-diol. S-Adenosyl-L-methionine + 2-Methoxy-6-all-trans-polyprenyl-1,4-benzoquinol <=> S-Adenosyl-L-homocysteine + 5-Methoxy-2-methyl-3-(all-trans-polyprenyl)benzene-1,4-diol (R09737, EC 2.1.1.201). Catalysed by demethylmenaquinone methyltransferase / 2-methoxy-6-polyprenyl-1,4-benzoquinol methylase: APT56_02635.
(8) 5-Methoxy-2-methyl-3-(all-trans-polyprenyl)benzene-1,4-diol => 3-Demethylubiquinol. 5-Methoxy-2-methyl-3-(all-trans-polyprenyl)benzene-1,4-diol + Reduced acceptor + Oxygen <=> 3-Demethylubiquinol + Acceptor + H2O (R12067, EC 1.14.99.60). Catalysed by 3-demethoxyubiquinol 3-hydroxylase: APT56_24685.
(9) 3-Demethylubiquinol => Ubiquinol. S-Adenosyl-L-methionine + 3-Demethylubiquinol <=> S-Adenosyl-L-homocysteine + Ubiquinol (R12657, EC 2.1.1.64). Catalysed by 2-polyprenyl-6-hydroxyphenyl methylase / 3-demethylubiquinone-9 3-methyltransferase: APT56_07525.

Ubiquinone biosynthesis, O2-independent, prokaryotes, chorismate (+ polyprenyl-PP) => ubiquinol (module M00989, complete in this genome):
(1) Chorismate <=> 4-Hydroxybenzoate. Reaction R01302 (APT56_11770), as in step 1 of module M00117.
(2) 4-Hydroxybenzoate + all-trans-Polyprenyl diphosphate => 4-Hydroxy-3-polyprenylbenzoate. Reaction R05000 (APT56_27490), as in step 2 of module M00117.
(3) 4-Hydroxy-3-polyprenylbenzoate => 2-Polyprenylphenol. Reaction R04985 (APT56_22650, APT56_26135), as in step 3 of module M00117.
(4) 2-Polyprenylphenol => 2-Polyprenyl-6-hydroxyphenol. 2-Polyprenylphenol + Prephenate + Acceptor <=> 2-Polyprenyl-6-hydroxyphenol + Phenylpyruvate + CO2 + Reduced acceptor (R13439, EC 1.97.1.15). Catalysed by 2-(all-trans-polyprenyl)phenol 6-hydroxylase (prephenate) UbiU: APT56_12950; 2-(all-trans-polyprenyl)phenol 6-hydroxylase (prephenate) UbiV: APT56_12955.
(5) 2-Polyprenyl-6-hydroxyphenol => 2-Polyprenyl-6-methoxyphenol. Reaction R08769 (APT56_07525), as in step 5 of module M00117.
(6) 2-Polyprenyl-6-methoxyphenol => 2-Methoxy-6-all-trans-polyprenyl-1,4-benzoquinol. 2-Polyprenyl-6-methoxyphenol + Prephenate + Acceptor <=> 2-Methoxy-6-all-trans-polyprenyl-1,4-benzoquinol + Phenylpyruvate + CO2 + Reduced acceptor (R13440, EC 1.97.1.15). Catalysed by 2-(all-trans-polyprenyl)phenol 6-hydroxylase (prephenate) UbiU: APT56_12950; 2-(all-trans-polyprenyl)phenol 6-hydroxylase (prephenate) UbiV: APT56_12955.
(7) 2-Methoxy-6-all-trans-polyprenyl-1,4-benzoquinol => 5-Methoxy-2-methyl-3-(all-trans-polyprenyl)benzene-1,4-diol. Reaction R09737 (APT56_02635), as in step 7 of module M00117.
(8) 5-Methoxy-2-methyl-3-(all-trans-polyprenyl)benzene-1,4-diol => 3-Demethylubiquinol. 5-Methoxy-2-methyl-3-(all-trans-polyprenyl)benzene-1,4-diol + Prephenate + Acceptor <=> 3-Demethylubiquinol + Phenylpyruvate + CO2 + Reduced acceptor (R13441, EC 1.97.1.15). Catalysed by 2-(all-trans-polyprenyl)phenol 6-hydroxylase (prephenate) UbiU: APT56_12950; 2-(all-trans-polyprenyl)phenol 6-hydroxylase (prephenate) UbiV: APT56_12955.
(9) 3-Demethylubiquinol => Ubiquinol. Reaction R12657 (APT56_07525), as in step 9 of module M00117.

Further reactions:
Demethylmenaquinol => Menaquinol. Demethylmenaquinol + S-Adenosyl-L-methionine <=> Menaquinol + S-Adenosyl-L-homocysteine (R09736, EC 2.1.1.163). Catalysed by demethylmenaquinone methyltransferase / 2-methoxy-6-polyprenyl-1,4-benzoquinol methylase: APT56_02635.
Phylloquinone => Phylloquinol. Phylloquinone + NADH + H+ <=> Phylloquinol + NAD+ (R03816, EC 1.6.5.2). Catalysed by NAD(P)H dehydrogenase (quinone): APT56_17420.
Links 2-Polyprenyl-3-methyl-6-methoxy-1,4-benzoquinone and 2-Polyprenyl-3-methyl-5-hydroxy-6-methoxy-1,4-benzoquinone. 2-Polyprenyl-3-methyl-6-methoxy-1,4-benzoquinone + Reduced acceptor + Oxygen <=> 2-Polyprenyl-3-methyl-5-hydroxy-6-methoxy-1,4-benzoquinone + Acceptor + H2O (R08775, EC 1.14.13.-). Catalysed by 3-demethoxyubiquinol 3-hydroxylase: APT56_24685.
Menaquinone => Menaquinol. Menaquinone + H+ + NADH <=> Menaquinol + NAD+ (R02964, EC 1.6.5.2). Catalysed by NAD(P)H dehydrogenase (quinone): APT56_17420.
3-(4-Hydroxyphenyl)pyruvate => Homogentisate. 3-(4-Hydroxyphenyl)pyruvate + Oxygen <=> Homogentisate + CO2 (R02521, EC 1.13.11.27). Catalysed by 4-hydroxyphenylpyruvate dioxygenase: APT56_04230.
4-Hydroxybenzoyl-CoA => 4-Hydroxybenzoate. 4-Hydroxybenzoyl-CoA + H2O <=> 4-Hydroxybenzoate + CoA (R01301, EC 3.1.2.23). Catalysed by 4-hydroxybenzoyl-CoA thioesterase: APT56_03085.
2-Polyprenyl-6-methoxyphenol + Oxygen <=> 2-Polyprenyl-6-methoxy-1,4-benzoquinone + H2O (R08773, EC 1.14.13.-). Catalysed by 2-octaprenyl-6-methoxyphenol hydroxylase: APT56_05315.
2-Polyprenyl-6-methoxy-1,4-benzoquinone + S-Adenosyl-L-methionine <=> 2-Polyprenyl-3-methyl-6-methoxy-1,4-benzoquinone + S-Adenosyl-L-homocysteine (R08774). Catalysed by demethylmenaquinone methyltransferase / 2-methoxy-6-polyprenyl-1,4-benzoquinol methylase: APT56_02635.

Other genes on the map:
APT56_12960: lipid carrier protein [K24843]

Compounds on the reference map, across all species:
L-Tyrosine; 4-Hydroxybenzoate; p-Coumaroyl-CoA; Chorismate; Geranyl diphosphate; Geranylgeranyl diphosphate; Ubiquinol; Ubiquinone; trans-Cinnamate; Homogentisate; 4-Coumarate; Menaquinone; Isochorismate; 3-(4-Hydroxyphenyl)pyruvate; Phylloquinone; alpha-Tocopherol; gamma-Tocopherol; 2-Succinylbenzoate; 4-Hydroxybenzoyl-CoA; 2-Succinylbenzoyl-CoA; Phylloquinol; 1,4-Dihydroxy-2-naphthoate; (R)-3-(4-Hydroxyphenyl)lactate; 4-(beta-D-Glucosyloxy)benzoate; all-trans-Nonaprenyl diphosphate; Phytyl diphosphate; 2-Polyprenylphenol; (1R,6R)-6-Hydroxy-2-succinylcyclohexa-2,4-diene-1-carboxylate; Menaquinol; all-trans-Polyprenyl diphosphate; 4-Hydroxy-3-polyprenylbenzoate; Vitamin K1 epoxide; Spirodilactone; Geranylhydroquinone; 2-Phytyl-1,4-naphthoquinone; delta-Tocopherol; beta-Tocopherol; alpha-Tocotrienol; beta-Tocotrienol; gamma-Tocotrienol; delta-Tocotrienol; 1,4-Dihydroxy-2-naphthoyl-CoA; 2-Methyl-6-phytylquinol; 2,3-Dimethyl-5-phytylquinol; 2-Succinyl-5-enolpyruvyl-6-hydroxy-3-cyclohexene-1-carboxylate; Plastoquinol-9; Futalosine; Dehypoxanthine futalosine; Cyclic dehypoxanthine futalosine; 1,4-Dihydroxy-6-naphthoate; Shikonin; 2-Polyprenyl-6-hydroxyphenol; 2-Polyprenyl-6-methoxyphenol; 3,4-Dihydroxy-5-polyprenylbenzoate; 3-Methoxy-4-hydroxy-5-polyprenylbenzoate; 2-Polyprenyl-3-methyl-6-methoxy-1,4-benzoquinone; 2-Polyprenyl-3-methyl-5-hydroxy-6-methoxy-1,4-benzoquinone; 2-Methyl-6-solanyl-1,4-benzoquinol; Geranyl-hydroxybenzoate; 3''-Hydroxy-geranylhydroquinone; Deoxyshikonin; Dihydroechinofuran; Dihydroshikonofuran; Demethylmenaquinol; 2-Methoxy-6-all-trans-polyprenyl-1,4-benzoquinol; 5-Methoxy-2-methyl-3-(all-trans-polyprenyl)benzene-1,4-diol; 2,3-Epoxymenaquinone; 6-Geranylgeranyl-2-methylbenzene-1,4-diol; 6-Geranylgeranyl-2,3-dimethylbenzene-1,4-diol; 3-[(1-Carboxyvinyl)oxy]benzoate; 6-Amino-6-deoxyfutalosine; Demethylphylloquinol; 3-Demethylubiquinol; 2-Carboxy-1,4-naphthoquinone

Modules complete in this genome:
Ubiquinone biosynthesis, prokaryotes, chorismate (+ polyprenyl-PP) => ubiquinol (M00117)
Ubiquinone biosynthesis, O2-independent, prokaryotes, chorismate (+ polyprenyl-PP) => ubiquinol (M00989)

Related pathways:
Oxidative phosphorylation; Phenylalanine, tyrosine and tryptophan biosynthesis; Terpenoid backbone biosynthesis
